L-isoleucine biosynthesis in Leptolyngbya iicbica LK

Class: Amino-acid biosynthesis. Proteins placed by automatic annotation (unreviewed entries).

Sub-pathway: 2-oxobutanoate from L-threonine
Step 1 of 1: threonine ammonia-lyase (EC 4.3.1.19). Genes: ilvA (DYY88_19340, A0A4V2E1Z3)
  L-threonine = 2-oxobutanoate + NH4(+) [RHEA:22108]

Sub-pathway: 2-oxobutanoate from pyruvate
Step 1 of 3: (R)-citramalate synthase (EC 2.3.3.21). Genes: cimA (DYY88_07110, A0A4Q7EMC3)
  pyruvate + acetyl-CoA + H2O = (3R)-citramalate + CoA + H(+) [RHEA:19045]

Sub-pathway: L-isoleucine from 2-oxobutanoate
Step 1 of 4: acetolactate synthase (EC 2.2.1.6). Genes: ilvN (DYY88_10960, A0A4Q7E9G6), ilvB (DYY88_06745, A0A4Q7EM53)
  2 pyruvate + H(+) = (2S)-2-acetolactate + CO2 [RHEA:25249]
Step 2 of 4: ketol-acid reductoisomerase (NADP(+)) (EC 1.1.1.86); ketol-acid reductoisomerase [NAD(P)(+)] (EC 1.1.1.383). Genes: ilvC (DYY88_10800, A0A4Q7E9P8)
  (2R)-2,3-dihydroxy-3-methylbutanoate + NADP(+) = (2S)-2-acetolactate + NADPH + H(+) [RHEA:22068]
  (2R,3R)-2,3-dihydroxy-3-methylpentanoate + NADP(+) = (S)-2-ethyl-2-hydroxy-3-oxobutanoate + NADPH + H(+) [RHEA:13493]
Step 3 of 4: dihydroxy-acid dehydratase (EC 4.2.1.9). Genes: ilvD (DYY88_15710, A0A4Q7E540)
  (2R)-2,3-dihydroxy-3-methylbutanoate = 3-methyl-2-oxobutanoate + H2O [RHEA:24809]
  (2R,3R)-2,3-dihydroxy-3-methylpentanoate = (S)-3-methyl-2-oxopentanoate + H2O [RHEA:27694]
Step 4 of 4: branched-chain-amino-acid transaminase (EC 2.6.1.42). Genes: ilvE (DYY88_18660, A0A4Q7E7S3)
  L-isoleucine + 2-oxoglutarate = (S)-3-methyl-2-oxopentanoate + L-glutamate [RHEA:24801]
  L-valine + 2-oxoglutarate = 3-methyl-2-oxobutanoate + L-glutamate [RHEA:24813]
  L-leucine + 2-oxoglutarate = 4-methyl-2-oxopentanoate + L-glutamate [RHEA:18321]
